Glycosphingolipid biosynthesis - globo and isoglobo series - Hevea brasiliensis (rubber tree)
KEGG pathway hbr00603
Organism: Hevea brasiliensis (rubber tree) (Eukaryotes > Plants > Eudicots > Spurge family)
Derived from the reference map by orthology, which does not show that the pathway is active here.
Class: Metabolism > Glycan biosynthesis and metabolism

Reactions
- Lactosylceramide => Globotriaosylceramide. UDP-D-galactose + Lactosylceramide <=> UDP + Globotriaosylceramide (R05960, EC 2.4.1.228). Catalysed by lactosylceramide 4-alpha-galactosyltransferase: 110661946, 110641684, 110634787, 110643007.
- Globotriaosylceramide => Lactosylceramide. H2O + Globotriaosylceramide <=> D-Galactose + Lactosylceramide (R05961, EC 3.2.1.22). Catalysed by alpha-galactosidase: 110669696, 110654552, 110661560, 110666614, 110648108, 110668068.
- Globoside => Globotriaosylceramide. H2O + Globoside <=> N-Acetyl-D-galactosamine + Globotriaosylceramide (R05963, EC 3.2.1.52). Catalysed by hexosaminidase: 110669332, 110650198, 110640126.
- Globoside => IV4-alpha-Gal-Gb4Cer. UDP-D-galactose + Globoside <=> UDP + IV4-alpha-Gal-Gb4Cer (R11376, EC 2.4.1.228). Catalysed by lactosylceramide 4-alpha-galactosyltransferase: 110661946, 110641684, 110634787, 110643007.
- NORint => NOR2 antigen. UDP-D-galactose + NORint <=> UDP + NOR2 antigen (R11377, EC 2.4.1.228). Catalysed by lactosylceramide 4-alpha-galactosyltransferase: 110661946, 110641684, 110634787, 110643007.
